A KEGG organism pathway
Organism: Buchananella felis (Prokaryotes > Bacteria > Actinomycetota > Buchananella)
The steps and any description are KEGG's general ones. This genome's genes are matched to them by orthology.
Only part of this genome's gene assignments is listed here.

[Genes]
* secA (ABYF36_02040): preprotein translocase subunit SecA [K03070; EC 7.4.2.8]
* secE (ABYF36_02745): preprotein translocase subunit SecE [K03073]
* secF (ABYF36_08460): preprotein translocase subunit SecF [K03074]
* secG (ABYF36_09055): preprotein translocase subunit SecG [K03075]
* secY (ABYF36_05955): preprotein translocase subunit SecY [K03076]
* ffh (ABYF36_00730): signal recognition particle subunit SRP54 [K03106; EC 3.6.5.4]
* ftsY (ABYF36_00735): fused signal recognition particle receptor [K03110]
* tatC (ABYF36_07360): sec-independent protein translocase protein TatC [K03118]
* yidC (ABYF36_04395): YidC/Oxa1 family membrane protein insertase [K03217]

The pathway described above: Bacterial secretion system - Buchananella felis
KEGG pathway bfy03070
Class: Environmental Information Processing > Membrane transport
